Glycogen biosynthesis in Chryseobacterium flavum

Class: Glycan biosynthesis. Proteins placed by automatic annotation (unreviewed entries).

Member: starch synthase (EC 2.4.1.21). Genes: glgA (DRF59_14085, A0A3D9CJI9)
  [(1->4)-alpha-D-glucosyl](n) + ADP-alpha-D-glucose = [(1->4)-alpha-D-glucosyl](n+1) + ADP + H(+) [RHEA:18189]
Other members. Genes: glgB (DRF59_14080, A0A3D9CJR5)
